ENSCJAG00000074394
Organism: Callithrix jacchus

Receptors in cell-cell communication lists:
1. BCAM: listed by ConnectomeDB2025; inferred from the human pair; PMID 11133776, 12244066
2. CD44: listed by ConnectomeDB2025; inferred from the human pair; PMID 15256450
3. DAG1: listed by ConnectomeDB2025; inferred from the human pair; PMID 14701821, 16709410
4. ITGA3: listed by ConnectomeDB2025; inferred from the human pair; PMID 16413178, 9624186
5. ITGA6: listed by ConnectomeDB2025; inferred from the human pair; PMID 10194432, 16413178
6. ITGA7: listed by ConnectomeDB2025; inferred from the human pair; PMID 16413178
7. ITGB1: listed by ConnectomeDB2025; inferred from the human pair; PMID 10194432, 16413178, 9624186
8. ITGB4: listed by ConnectomeDB2025; inferred from the human pair; PMID 16413178